Hormone signaling - Primulina tabacum
KEGG pathway ptab04081
Organism: Primulina tabacum (Eukaryotes > Plants > Eudicots > African violet family)
Projected from a reference pathway through KEGG orthologs, so not all of it need apply to this organism.
Only part of this genome's gene assignments is listed here.
Class: Environmental Information Processing > Signaling molecules and interaction

Genes
142505181: guanine nucleotide-binding protein subunit beta-like [K04536]
142547057: guanine nucleotide-binding protein subunit beta-2 [K04536]
142505855: heptahelical transmembrane protein 3-like isoform X1 [K07297]
142539665: heptahelical transmembrane protein 4-like isoform X1 [K07297]
142545570: heptahelical transmembrane protein 1-like [K07297]
142549656: heptahelical transmembrane protein 4-like isoform X1 [K07297]
142525516: solute carrier family 40 (iron-regulated transporter), member 1 [K14685]
